Photosynthesis > photophosphorylation > cytochrome b6/f complex > assembly > assembly factor (DAC)
Olea europaea, MapMan bin assignment (PLAZA 5.0)

Identifier: 1.1.2.9.6
Parent bin: Photosynthesis > photophosphorylation > cytochrome b6/f complex > assembly

Genes assigned to this bin (2):
- Oeu046158.1
- Oeu010907.1
